S-adenosyl-L-methionine biosynthesis in Gracilibacillus boraciitolerans JCM 21714

Class: Amino-acid biosynthesis. Proteins placed by automatic annotation (unreviewed entries).

Sub-pathway: S-adenosyl-L-methionine from L-methionine
Step 1 of 1: methionine adenosyltransferase (EC 2.5.1.6). Genes: metK (JCM21714_3169, W4VMI4)
  L-methionine + ATP + H2O = S-adenosyl-L-methionine + phosphate + diphosphate [RHEA:21080]
